Protoheme biosynthesis in Algoriphagus formosus

Class: Porphyrin-containing compound metabolism. Proteins placed by automatic annotation (unreviewed entries).

Sub-pathway: protoheme from protoporphyrin-IX
Step 1 of 1: protoporphyrin ferrochelatase (EC 4.98.1.1); coproporphyrin ferrochelatase (EC 4.99.1.9). Genes: hemH (E1898_02720, A0A4R5VDD9)
  heme b + 2 H(+) = protoporphyrin IX + Fe(2+) [RHEA:22584]
  Fe-coproporphyrin III + 2 H(+) = coproporphyrin III + Fe(2+) [RHEA:49572]
